Organism: Glycine max
Source: MapMan bin assignment (PLAZA 5.0)

CNX-CRT cycle (10):
- LOC100037475 (calreticulin-1)
- LOC100776524 (calreticulin-3)
- LOC100776652 (calreticulin-3)
- LOC100785901 (calnexin homolog)
- LOC100801827 (calreticulin-3)
- LOC100802236 (calnexin homolog)
- LOC100802428 (calreticulin-3)
- LOC100810595 (calnexin homolog)
- LOC100811997 (calreticulin)
- LOC547851 (calnexin)

UDP-glucose glycoprotein glucosyltransferase (3):
LOC100781347 LOC100797897 LOC100811899

Alpha-1,2 mannosidase (2):
LOC100789211, LOC100806551

Alpha-1,2 exomannosidase (2):
- LOC100785235 (alpha-mannosidase I MNS4)
- LOC100793674 (alpha-mannosidase I MNS5)

MapMan bin: Protein homeostasis > protein quality control > ER Quality Control (ERQC) machinery > calnexin/calreticulin chaperone system
Identifier: 19.1.1.1
Parent bin: Protein homeostasis > protein quality control > ER Quality Control (ERQC) machinery
Child terms with annotated genes: Protein homeostasis > protein quality control > ER Quality Control (ERQC) machinery > calnexin/calreticulin chaperone system > CNX-CRT cycle (10); Protein homeostasis > protein quality control > ER Quality Control (ERQC) machinery > calnexin/calreticulin chaperone system > UDP-glucose glycoprotein glucosyltransferase (UGGT) (3); Protein homeostasis > protein quality control > ER Quality Control (ERQC) machinery > calnexin/calreticulin chaperone system > alpha-1,2 mannosidase (MNS) (2); Protein homeostasis > protein quality control > ER Quality Control (ERQC) machinery > calnexin/calreticulin chaperone system > alpha-1,2 exomannosidase (MNL) (2)
